Peptidoglycan biosynthesis in Roseimaritima multifibrata

Class: Cell wall biogenesis. Proteins placed by automatic annotation (unreviewed entries).

Member: UDP-N-acetylmuramate dehydrogenase (EC 1.3.1.98). Genes: murB (FF011L_10960, A0A517MBT8)
  UDP-N-acetyl-alpha-D-muramate + NADP(+) = UDP-N-acetyl-3-O-(1-carboxyvinyl)-alpha-D-glucosamine + NADPH + H(+) [RHEA:12248]
Other members. Genes: ykuD (FF011L_44290, A0A517ML67)
